Integrated stress response (ISR) signaling pathway - Staphylococcus schweitzeri
KEGG pathway ssh04156
Organism: Staphylococcus schweitzeri (Prokaryotes > Bacteria > Bacilli > Staphylococcus)
Projected from a reference pathway through KEGG orthologs, so not all of it need apply to this organism.
Class: Cellular Processes > Cell growth and death

Genes
* NCTC13712_01819: tRNA-Met [K14230]
* NCTC13712_01860: tRNA-Met [K14230]
* NCTC13712_01864: tRNA-Met [K14230]
* NCTC13712_01865: tRNA-Met [K14230]
* dnaK (NCTC13712_01577): Heat shock protein 70 [K04043]
* groL (NCTC13712_01965): chaperonin GroEL [K04077; EC 5.6.1.7]
